Protoporphyrin-IX biosynthesis in Pasteurella dagmatis ATCC 43325

Class: Porphyrin-containing compound metabolism. Proteins placed by automatic annotation (unreviewed entries).

Sub-pathway: 5-aminolevulinate from L-glutamyl-tRNA(Glu)
Step 1 of 2: glutamyl-tRNA reductase (EC 1.2.1.70). Genes: hemA (HMPREF0621_1628, C9PRK4)
  (S)-4-amino-5-oxopentanoate + tRNA(Glu) + NADP(+) = L-glutamyl-tRNA(Glu) + NADPH + H(+) [RHEA:12344]
Step 2 of 2: glutamate-1-semialdehyde 2,1-aminomutase (EC 5.4.3.8). Genes: hemL (HMPREF0621_0935, C9PPL1)
  (S)-4-amino-5-oxopentanoate = 5-aminolevulinate [RHEA:14265]

Sub-pathway: coproporphyrinogen-III from 5-aminolevulinate
Step 1 of 4: porphobilinogen synthase (EC 4.2.1.24). Genes: hemB (HMPREF0621_0607, C9PNN3)
  2 5-aminolevulinate = porphobilinogen + 2 H2O + H(+) [RHEA:24064]
Step 2 of 4: hydroxymethylbilane synthase (EC 2.5.1.61). Genes: hemC (HMPREF0621_1898, C9PSC4)
  4 porphobilinogen + H2O = hydroxymethylbilane + 4 NH4(+) [RHEA:13185]
Step 3 of 4: uroporphyrinogen-III synthase (EC 4.2.1.75). Genes: hemD (HMPREF0621_1897, C9PSC3)
  hydroxymethylbilane = uroporphyrinogen III + H2O [RHEA:18965]
Step 4 of 4: uroporphyrinogen decarboxylase (EC 4.1.1.37). Genes: hemE (HMPREF0621_0619, C9PNP5)
  uroporphyrinogen III + 4 H(+) = coproporphyrinogen III + 4 CO2 [RHEA:19865]

Sub-pathway: protoporphyrinogen-IX from coproporphyrinogen-III (AdoMet route)
Step 1 of 1: coproporphyrinogen dehydrogenase (EC 1.3.98.3). Genes: hemN (HMPREF0621_1888, C9PSB4)
  coproporphyrinogen III + 2 S-adenosyl-L-methionine = protoporphyrinogen IX + 2 5'-deoxyadenosine + 2 L-methionine + 2 CO2 [RHEA:15425]

Sub-pathway: protoporphyrin-IX from protoporphyrinogen-IX
Step 1 of 1: protoporphyrinogen IX dehydrogenase (quinone) (EC 1.3.5.3). Genes: hemG (HMPREF0621_0932, C9PPK8)
  protoporphyrinogen IX + 3 a quinone = protoporphyrin IX + 3 a quinol [RHEA:65032]
  protoporphyrinogen IX + 3 a ubiquinone = protoporphyrin IX + 3 a ubiquinol [RHEA:63936]
  protoporphyrinogen IX + 3 a menaquinone = protoporphyrin IX + 3 a menaquinol [RHEA:27409]
